Path2Models BMID000000140260: Ascorbate and aldarate metabolism
Organism: Novosphingobium sp. PP1Y
3 reactions and 5 genes.
The model assigns no subsystems; reactions are grouped by the KEGG pathway of their KEGG reaction, so a group may be only a fragment of its pathway. Arrows are two-way because the pipeline did not curate directions.

- H2O + L-gulono-1,4-lactone <-> H(+) + L-gulonate in the intracellular. L-Gulono-1,4-lactone lactonohydrolase (EC 3.1.1.17, 3.1.1.25), encoded by PP1Y_AT20032 or MetaCyc_GJD2_3617_MONOMER. KEGG R02933.
- H2O + UDP-D-glucose(2-) + 2 NAD(+) <-> 3 H(+) + 2 NADH(2-) + UDP-alpha-D-glucuronate(3-) in the intracellular. UDP-glucose:NAD+ 6-oxidoreductase (EC 1.1.1.22), encoded by PP1Y_AT7868 or MetaCyc_GJD2_752_MONOMER. KEGG R00286.
- H(+) + NADH(2-) + L-galactono-1,4-lactone <-> L-galactopyranose + NAD(+) in the intracellular. L-galactose:NAD+ 1-oxidoreductase (EC 1.1.1.122, 1.1.1.316), encoded by PP1Y_Mpl8862. KEGG R07675.